One subsystem of AGORA2 Klebsiella oxytoca CHS143, a genome-scale metabolic model of Klebsiella oxytoca CHS143, version 2.01: 7 reactions and 10 genes.
Reactions are grouped by the subsystem they have in other AGORA2 strains.

1. Sulfate adenyltransferase, EC 2.7.7.4
   ATP + GTP + Water + sulfate => 5-adenylyl sulfate(2-) + GDP + hydrogenphosphate + Diphosphate  (cytoplasm)
   Genes: Klebsiella_oxytoca_CHS143__.RAST.CDS.4962 and Klebsiella_oxytoca_CHS143__.RAST.CDS.4963

2. sulfite reductase (NADPH2), EC 1.8.2.2
   3 Water + Hydrogen sulfide + 3 Nicotinamide adenine dinucleotide phosphate <=> 5 proton + 3 Nicotinamide adenine dinucleotide phosphate - reduced + Sulfite  (cytoplasm)
   Genes: Klebsiella_oxytoca_CHS143__.RAST.CDS.4973 and Klebsiella_oxytoca_CHS143__.RAST.CDS.4974

3. Thiosulfate Sulfurtransferase, EC 2.8.1.1
   hydrogen cyanide + thiosulfate(2-) <=> proton + Sulfite + thiocyanate  (cytoplasm)
   Genes: Klebsiella_oxytoca_CHS143__.RAST.CDS.524

4. Taurine dioxygenase, EC 1.14.11.17
   2-Oxoglutarate + O2 + Taurine => Aminoacetaldehyde + Carbon dioxide + proton + Sulfite + Succinate  (cytoplasm)
   Genes: Klebsiella_oxytoca_CHS143__.RAST.CDS.1518

5. FMN-dependent monooxygenase taurine
   Reduced FMN + O2 + Taurine => Aminoacetaldehyde + FMN + Water + proton + Sulfite  (cytoplasm)
   Genes: Klebsiella_oxytoca_CHS143__.RAST.CDS.3703 or Klebsiella_oxytoca_CHS143__.RAST.CDS.5003

6. AMP,sulfite:thioredoxin-disulfide oxidoreductase(adenosine-5-phosphosulfate-forming), EC 1.8.4.10
   Water + Phosphoadenosine phosphosulfate + Reduced thioredoxin => AMP + 2 proton + hydrogenphosphate + Sulfite + Oxidized thioredoxin  (cytoplasm)
   Genes: unknown gene and Klebsiella_oxytoca_CHS143__.RAST.CDS.4972

7. Thioredoxin reductase (EC 1.8.1.9)
   proton + Nicotinamide adenine dinucleotide phosphate - reduced + Oxidized thioredoxin <=> Nicotinamide adenine dinucleotide phosphate + Reduced thioredoxin  (cytoplasm)
   Genes: Klebsiella_oxytoca_CHS143__.RAST.CDS.2311

Subsystem: Sulfur metabolism